Organism: Mus musculus (translated from human by orthology)
Evidence: text mining, prediction, high-throughput screens or automatic expansion of pathway diagrams; not curated as such by hand

Text-mined or predicted regulation:
- Transcription factors without a cited paper, each regulates transcription of [this gene product]: Esr1 [PAZAR, DoRothEA confidence D]

Target: Krtap9-3
Identifier: Q3V2C1
Protein name: Keratin-associated protein 9-3